A KEGG organism pathway
Organism: Neodiprion virginianus (Eukaryotes > Animals > Insects > Hymenoptera)
The steps and any description are KEGG's general ones. This genome's genes are matched to them by orthology.
Only part of this genome's gene assignments is listed here.

Interactions and regulation (reference wiring, genes placed by orthology):
  Key: -> activation, -| inhibition, => induced expression, =| repressed expression, --- binding, -+- dissociation, ..> indirect effect, -/- lost interaction, ... state change.
  Rab5 --- Pi3K59F
  the complex of Dhc64C group (Dhc64C, btv, sw, Dlic) + Rab7 --- the complex of 124306299 [TUBA]/124307696 [TUBA] + 124300040 [TUBB]/124303019 [TUBB]
  124306299 [TUBA]/124307696 [TUBA] --- 124300040 [TUBB]/124303019 [TUBB]

Genes:
  Pi3K59F (124307937): phosphatidylinositol 3-kinase catalytic subunit type 3 [K00914; EC 2.7.1.137]
  fab1 (124299380): 1-phosphatidylinositol 3-phosphate 5-kinase isoform X1 [K00921; EC 2.7.1.150]
  Pi3K92E (124301799): phosphatidylinositol 4,5-bisphosphate 3-kinase catalytic subunit delta isoform [K00922; EC 2.7.1.153]
  124307663: alkaline phosphatase-like isoform X1 [K01077; EC 3.1.3.1]
  124305306: cathepsin D-like [K01379; EC 3.4.23.5]
  shi (124299978): dynamin isoform X1 [K01528; EC 3.6.5.5]
  VhaSFD (124310388): V-type H+-transporting ATPase subunit H [K02144]
  124304315: V-type proton ATPase catalytic subunit A-like [K02145; EC 7.1.2.2]
  124307739: V-type proton ATPase catalytic subunit A [K02145; EC 7.1.2.2]
  VhaAC39-1 (124297502): V-type H+-transporting ATPase subunit d [K02146]
  Vha55 (124300538): V-type H+-transporting ATPase subunit B [K02147]
  Vha44 (124310503): V-type H+-transporting ATPase subunit C [K02148]
  Vha36-1 (124307383): V-type proton ATPase subunit D [K02149]
  Vha26 (124303125): V-type H+-transporting ATPase subunit E [K02150]
  Vha14-1 (124301267): V-type H+-transporting ATPase subunit F [K02151]
  Vha13 (124300094): V-type H+-transporting ATPase subunit G [K02152]
  124305891: V-type H+-transporting ATPase subunit e [K02153]
  Vha16 (124307049): V-type H+-transporting ATPase 16kDa proteolipid subunit [K02155]
  Pi3K21B (124306415): phosphatidylinositol 3-kinase regulatory subunit alpha isoform X1 [K02649]
  124304659: V-type H+-transporting ATPase 21kDa proteolipid subunit [K03661]
  124308617: V-type H+-transporting ATPase S1 subunit [K03662]
  Mtl (124296816): ras-related C3 botulinum toxin substrate 1 [K04392]
  124297302: ras-like GTP-binding protein RhoL isoform X1 [K04392]
  Rac1 (124300730): ras-related protein Rac1 [K04392]
  DCTN1-p150 (124310133): dynactin subunit 1 isoform X1 [K04648]
  Tsp (124299588): cartilage oligomeric matrix protein isoform X1 [K04659]
  Arp1 (124298422): actin-5C [K05692]
  124305515: actin-5, muscle-specific [K05692]
  124297870: integrin beta-PS-like [K05719]
  124298690: integrin beta-PS-like [K05719]
  mys (124298996): integrin beta-PS [K05719]
  124304801: CD63 antigen-like [K06497]
  Lamp1 (124297970): lysosome-associated membrane glycoprotein 1 [K06528]
  124307412: protein transport protein Sec61 subunit gamma [K07342]
  124306299: tubulin alpha-1 chain-like [K07374]
  124307696: tubulin alpha-1C chain-like [K07374]
  124300040: tubulin beta chain-like [K07375]
  124303019: tubulin beta chain-like [K07375]
  Rab27 (124302038): ras-related protein Rab-27A [K07885]
  Rab5 (124299234): ras-related protein Rab-5B isoform X1 [K07888]
  Rab7 (124300146): ras-related protein Rab-7a [K07897; EC 3.6.5.2]
  124308023: calnexin-like isoform X1 [K08054]
  Calr (124303215): calreticulin [K08057]
  Vps15 (124308736): phosphoinositide 3-kinase regulatory subunit 4 isoform X1 [K08333; EC 2.7.11.1]
  Atg6 (124297442): beclin-1-like protein isoform X1 [K08334]
  Atg12 (124309163): autophagy protein 12-like [K08336]
  Atg7 (124303942): ubiquitin-like modifier-activating enzyme ATG7 [K08337]
  Atg5 (124300136): autophagy protein 5 [K08339]
  Atg8a (124303159): gamma-aminobutyric acid receptor-associated protein [K08341]
  Atg4a (124298740): cysteine protease ATG4B isoform X1 [K08342; EC 3.4.22.-]
  Atg4b (124304956): cysteine protease ATG4D [K08342; EC 3.4.22.-]
  Atg3 (124298323): ubiquitin-like-conjugating enzyme ATG3 [K08343]
  Syx7 (124298664): syntaxin-7 [K08488]
  Syx18 (124307369): syntaxin-18 [K08492]
  Vamp7 (124303095): vesicle-associated membrane protein 7 isoform X1 [K08515]
  Sec22 (124301172): vesicle-trafficking protein SEC22b [K08517]
  Sec61beta (124304918): protein transport protein Sec61 subunit beta [K09481]
  Dhc64C (124308437): dynein cytoplasmic 1 heavy chain [K10413]
  btv (124307861): dynein cytoplasmic 2 heavy chain [K10414]
  sw (124301585): dynein cytoplasmic 1 intermediate chain [K10415]
  Dlic (124298575): cytoplasmic dynein 1 light intermediate chain 2 isoform X1 [K10416]
  124299291: dynein cytoplasmic 2 light intermediate chain [K10417]
  124300482: dynein light chain LC8-type [K10418]
  robl (124300813): dynein light chain roadblock-type 2 [K10419]
  Dlc90F (124309529): dynein light chain Tctex-type 1/3 [K10420]
  DCTN2-p50 (124305968): dynactin 2 [K10424]
  124302561: dynactin 3 [K10425]
  DCTN4-p62 (124307703): dynactin 4 [K10426]
  DCTN5-p25 (124305779): dynactin 5 [K10427]
  DCTN6-p27 (124300253): dynactin 6 [K10428]
  124306156: microtubule-associated proteins 1A\/1B light chain 3A-like [K10435]
  Sec61alpha (124303983): protein transport protein Sec61 subunit alpha [K10956]
  124297588: aminopeptidase N-like [K11140; EC 3.4.11.2]
  124297687: aminopeptidase N-like [K11140; EC 3.4.11.2]
  124297688: aminopeptidase N-like [K11140; EC 3.4.11.2]
  124298088: thyrotropin-releasing hormone-degrading ectoenzyme-like [K11140; EC 3.4.11.2]
  superdeath (124299058): aminopeptidase N [K11140; EC 3.4.11.2]
  124302805: aminopeptidase N-like [K11140; EC 3.4.11.2]
  Hrs (124297236): hepatocyte growth factor-regulated tyrosine kinase substrate isoform X1 [K12182]
  Nos (124298253): nitric-oxide synthase, brain [K13240; EC 1.14.13.39]
  124303155: vesicle-associated membrane protein 2-like [K13504]
  Syb (124303157): synaptobrevin-1-like isoform X1 [K13504]
  124306793: sensory neuron membrane protein 2-like [K13885]
  Arp1 (124300874): centractin [K16575]
  Arp10 (124307134): actin-related protein 10 [K16576]
  Atg16 (124299982): autophagy-related protein 16-1 isoform X1 [K17890]
  Rabex-5 (124298261): rab5 GDP\/GTP exchange factor isoform X1 [K20131]
  124304122: oxysterol-binding protein-related protein 2 [K20174]
  Vps11 (124310075): vacuolar protein sorting-associated protein 11 homolog isoform X1 [K20179]
  Vps16A (124310118): vacuolar protein sorting-associated protein 16 homolog [K20180]
  dor (124309058): vacuolar protein sorting-associated protein 18 homolog isoform X1 [K20181]
  car (124301274): vacuolar protein sorting-associated protein 33A isoform X1 [K20182]
  Vps39 (124307759): vam6\/Vps39-like protein isoform X1 [K20183]
  lt (124301940): vacuolar protein sorting-associated protein 41 homolog isoform X1 [K20184]
  Mon1 (124310434): vacuolar fusion protein MON1 homolog A [K20195]
  Ccz1 (124298627): vacuolar fusion protein CCZ1 homolog isoform X1 [K27045]
  Gapvd1 (124300258): GTPase-activating protein and VPS9 domain-containing protein 1 isoform X1 [K27566]

This pathway is Phagosome - Neodiprion virginianus.
KEGG pathway nvg04145
Class: Cellular Processes > Transport and catabolism
